Galactose metabolism in Clostridium josui JCM 17888
Subsystem of EMBL GEMs Clostridium josui JCM 17888, a genome-scale metabolic model of Clostridium josui JCM 17888. It holds 5 reactions and 2 genes.
The model file names no subsystems; reactions are grouped by the subsystem or pathway that their identifiers have in BiGG, VMH, KEGG or MetaCyc, so a group may be only a fragment of its pathway.

- H2O + Lactose-6-phosphate → D-Glucose + D-Galactose 6-phosphate in the cytosol. 6-phospho-beta-galactosidase, encoded by WP_024833061.1.
- D-Galactose 6-phosphate ⇌ D-Tagatose 6-phosphate in the cytosol. Galactose-6-phosphate isomerase, no gene assigned.
- Alpha-D-Galactose 1-phosphate + H+ + UTP ⇌ Diphosphate + UDPgalactose in the cytosol. Galactose 1 phosphate uridylyltransferase (EC 2.7.7.64), encoded by WP_024833556.1.
- H2O + Tryptophanyl-beta-D-glucuronide → D-Glucuronate + H+ + L-Tryptophan in the cytosol. Beta-glucuronidase (tryptophanyl), no gene assigned.
- L-Tryptophan + UDP-D-glucuronate ⇌ UDP + Tryptophanyl-beta-D-glucuronide in the cytosol. Glucuronosyltransferase (tryptophanyl), no gene assigned.